Organism: Homo sapiens
Evidence: text mining, prediction, high-throughput screens or automatic expansion of pathway diagrams; not curated as such by hand

Text-mined or predicted regulation:
Transcription factors without a cited paper, each regulates transcription of [this gene product]: CEBPA, CTCF, E2F4, ETS1, FOS, HNF4A, PRDM14, SOX2, TFAP2C [PAZAR, DoRothEA confidence D]; SIX5, SRF [ReMap, DoRothEA confidence D]

Target: CAPN10
Identifier: Q9HC96
Protein name: Calpain-10